# Melanoma - Macaca mulatta (rhesus monkey)
KEGG pathway mcc05218
Organism: Macaca mulatta (rhesus monkey) (Eukaryotes > Animals > Mammals > Primates)
The steps and any description are KEGG's general ones. This genome's genes are matched to them by orthology.
Class: Human Diseases > Cancer: specific types

Melanoma is a form of skin cancer that has a poor prognosis and which is on the rise in Western populations. Melanoma arises from the malignant transformation of pigment-producing cells, melanocytes. The only known environmental risk factor is exposure to ultraviolet (UV) light and in people with fair skin the risk is greatly increased. Melanoma pathogenesis is also driven by genetic factors. Oncogenic NRAS mutations activate both effector pathways Raf-MEK-ERK and PI3K-Akt. The Raf-MEK-ERK pathway may also be activated via mutations in the BRAF gene. The PI3K-Akt pathway may be activated through loss or mutation of the inhibitory tumor suppressor gene PTEN. These mutations arise early during melanoma pathogenesis and are preserved throughout tumor progression. Melanoma development has been shown to be strongly associated with inactivation of the p16INK4a/cyclin dependent kinases 4 and 6/retinoblastoma protein (p16INK4a/CDK4,6/pRb) and p14ARF/human double minute 2/p53 (p14ARF/HMD2/p53) tumor suppressor pathways. MITF and TP53 are implicated in further melanoma progression.

Interactions and regulation (reference wiring, genes placed by orthology)
Key: -> activation, -| inhibition, => induced expression, =| repressed expression, --- binding, -+- dissociation, ..> indirect effect, -/- lost interaction, ... state change.
BRAF -> MAP2K1/MAP2K2 (phosphorylation)
MAP2K1/MAP2K2 -> MAPK3/MAPK1 (phosphorylation)
MAPK3/MAPK1 => CCND1; CDK4
EGF group (EGF, FGF1, FGF2, FGF6, FGF7, FGF10, FGF16, FGF22, FGF20, FGF3, FGF4, FGF17, FGF9, FGF5, FGF18, FGF8, FGF19, FGF21, FGF23, PDGFA, PDGFB, PDGFD, PDGFC, IGF1, HGF) -> EGFR group (EGFR, FGFR1, PDGFRA, IGF1R, PDGFRB, MET)
EGFR group -> HRAS/KRAS/NRAS
HRAS/KRAS/NRAS -> BRAF/RAF1/ARAF; PIK3CB group (PIK3CB, PIK3CA, PIK3CD, PIK3R3, PIK3R2, PIK3R1)
PIK3CB group -> AKT3/AKT1/AKT2 via Phosphatidylinositol-3,4,5-trisphosphate
AKT3/AKT1/AKT2 -| BAD
BRAF/RAF1/ARAF -> MAP2K1/MAP2K2 (phosphorylation)
PTEN -/- Phosphatidylinositol-3,4,5-trisphosphate
CDKN2A -/- MDM2
MDM2 -| TP53
TP53 => CDKN1A
CDKN1A -| the complex of CDK4/CDK6 + CCND1
the complex of CDK4/CDK6 + CCND1 phosphorylates RB1
NRAS -> BRAF/RAF1/ARAF; PIK3CB group
CDKN2A -/- the complex of CDK4/CDK6 + CCND1
TP53 -/- CDKN1A; GADD45G/GADD45A/GADD45B; BAX; BAK1/114675515 [BAK]; DDB2/114672263 [DDB2]; POLK
E2F1/E2F2/E2F3 -+- RB1

Genes
FGF1 (705970): fibroblast growth factor 1 [K18496]
FGF2 (574136): fibroblast growth factor 2 [K18497]
FGF6 (710739): fibroblast growth factor 6 [K04358]
FGF7 (574345): fibroblast growth factor 7 precursor [K04358]
FGF10 (701584): fibroblast growth factor 10 precursor [K04358]
FGF16 (705612): fibroblast growth factor 16 [K04358]
FGF22 (702727): fibroblast growth factor 22 precursor [K04358]
FGF20 (701847): fibroblast growth factor 20 [K04358]
FGF3 (708918): fibroblast growth factor 3 precursor [K04358]
FGF4 (709016): fibroblast growth factor 4 [K04358]
FGF17 (706659): fibroblast growth factor 17 precursor [K04358]
FGF9 (721324): fibroblast growth factor 9 [K04358]
FGF5 (695896): fibroblast growth factor 5 isoform X1 [K04358]
FGF18 (702072): fibroblast growth factor 18 [K04358]
FGF8 (722394): fibroblast growth factor 8 [K04358]
FGF19 (709109): fibroblast growth factor 19 [K22603]
FGF21 (718288): fibroblast growth factor 21 [K22429]
FGF23 (710643): fibroblast growth factor 23 precursor [K22428]
HGF (708316): hepatocyte growth factor isoform X3 [K05460]
IGF1 (698444): insulin-like growth factor I precursor [K05459]
PDGFA (707725): platelet-derived growth factor subunit A isoform X1 [K04359]
PDGFB (703173): platelet-derived growth factor subunit B [K17386]
PDGFD (704310): platelet-derived growth factor D isoform X2 [K05450]
PDGFC (700236): platelet-derived growth factor C [K05450]
EGF (698619): pro-epidermal growth factor isoform X2 [K04357]
FGFR1 (700126): fibroblast growth factor receptor 1 precursor [K04362; EC 2.7.10.1]
MET (704562): hepatocyte growth factor receptor precursor [K05099; EC 2.7.10.1]
IGF1R (708227): insulin-like growth factor 1 receptor precursor [K05087; EC 2.7.10.1]
PDGFRA (697002): platelet-derived growth factor receptor alpha [K04363; EC 2.7.10.1]
PDGFRB (711353): platelet-derived growth factor receptor beta [K05089; EC 2.7.10.1]
EGFR (613027): epidermal growth factor receptor isoform X1 [K04361; EC 2.7.10.1]
HRAS (698830): GTPase HRas [K02833]
KRAS (707977): GTPase KRas [K07827]
NRAS (709089): GTPase NRas [K07828]
ARAF (707169): serine/threonine-protein kinase A-Raf [K08845; EC 2.7.11.1]
BRAF (693554): serine/threonine-protein kinase B-raf isoform X1 [K04365; EC 2.7.11.1]
RAF1 (694725): RAF proto-oncogene serine/threonine-protein kinase [K04366; EC 2.7.11.1]
MAP2K1 (710415): dual specificity mitogen-activated protein kinase kinase 1 [K04368; EC 2.7.12.2]
MAP2K2 (721821): dual specificity mitogen-activated protein kinase kinase 2 isoform X1 [K04369; EC 2.7.12.2]
MAPK3 (708938): mitogen-activated protein kinase 3 isoform X1 [K04371; EC 2.7.11.24]
MAPK1 (698569): mitogen-activated protein kinase 1 [K04371; EC 2.7.11.24]
CCND1 (574320): G1/S-specific cyclin-D1 [K04503]
CDK4 (715650): cyclin-dependent kinase 4 [K02089; EC 2.7.11.22]
PIK3CB (716098): phosphatidylinositol 4,5-bisphosphate 3-kinase catalytic subunit beta isoform isoform X1 [K00922; EC 2.7.1.153]
PIK3CA (709959): phosphatidylinositol 4,5-bisphosphate 3-kinase catalytic subunit alpha isoform [K00922; EC 2.7.1.153]
PIK3CD (710552): phosphatidylinositol 4,5-bisphosphate 3-kinase catalytic subunit delta isoform isoform X1 [K00922; EC 2.7.1.153]
PIK3R3 (707310): phosphatidylinositol 3-kinase regulatory subunit gamma [K02649]
PIK3R2 (719367): phosphatidylinositol 3-kinase regulatory subunit beta [K02649]
PIK3R1 (698996): phosphatidylinositol 3-kinase regulatory subunit alpha [K02649]
AKT3 (714717): RAC-gamma serine/threonine-protein kinase [K04456; EC 2.7.11.1]
AKT1 (697747): RAC-alpha serine/threonine-protein kinase [K04456; EC 2.7.11.1]
AKT2 (700591): RAC-beta serine/threonine-protein kinase [K04456; EC 2.7.11.1]
BAD (717740): bcl2-associated agonist of cell death [K02158]
PTEN (705121): phosphatidylinositol 3,4,5-trisphosphate 3-phosphatase and dual-specificity protein phosphatase PTEN [K01110; EC 3.1.3.16, 3.1.3.48, 3.1.3.67]
CDKN2A (709988): cyclin-dependent kinase inhibitor 2A [K06621]
MDM2 (718284): E3 ubiquitin-protein ligase Mdm2 [K06643; EC 2.3.2.27]
TP53 (716170): cellular tumor antigen p53 [K04451]
CDKN1A (719199): cyclin-dependent kinase inhibitor 1 [K06625]
CDK6 (701822): cyclin-dependent kinase 6 [K02091; EC 2.7.11.22]
RB1 (704871): retinoblastoma-associated protein [K06618]
E2F1 (714126): transcription factor E2F1 [K17454]
E2F2 (710200): transcription factor E2F2 [K09389]
E2F3 (713904): transcription factor E2F3 isoform X1 [K06620]
CDH1 (704387): cadherin-1 [K05689]
GADD45G (697835): growth arrest and DNA damage-inducible protein GADD45 gamma [K04402]
GADD45A (701054): growth arrest and DNA damage-inducible protein GADD45 alpha [K04402]
GADD45B (711257): growth arrest and DNA damage-inducible protein GADD45 beta [K04402]
BAX (718948): apoptosis regulator BAX [K02159]
BAK1 (706534): bcl-2 homologous antagonist/killer [K14021]
114675515: bcl-2 homologous antagonist/killer-like [K14021]
DDB2 (713813): DNA damage-binding protein 2 [K10140]
114672263: DNA damage-binding protein 2 [K10140]
POLK (705713): DNA polymerase kappa isoform X1 [K03511; EC 2.7.7.7]
MITF (695537): microphthalmia-associated transcription factor [K09455]

Compounds on the reference map, across all species
Phosphatidylinositol-3,4,5-trisphosphate

Related pathways
MAPK signaling pathway; Cell cycle; p53 signaling pathway; PI3K-Akt signaling pathway; Adherens junction; Melanogenesis

References
Miller AJ and Mihm MC Jr. Melanoma. N Engl J Med 355:51-65 (2006) doi:10.1056/NEJMra052166
Chin L. The genetics of malignant melanoma: lessons from mouse and man. Nat Rev Cancer 3:559-70 (2003) doi:10.1038/nrc1145
Takata M and Saida T. Genetic alterations in melanocytic tumors. J Dermatol Sci 43:1-10 (2006) doi:10.1016/j.jdermsci.2006.05.002
Chudnovsky Y et al. Melanoma genetics and the development of rational therapeutics. J Clin Invest 115:813-24 (2005) doi:10.1172/JCI24808
Merlino G. Cancer biology: the weakest link? Nature 436:33-5 (2005) doi:10.1038/436033a
Garraway LA et al. Integrative genomic analyses identify MITF as a lineage survival oncogene amplified in malignant melanoma. Nature 436:117-22 (2005) doi:10.1038/nature03664
Levy C et al. MITF: master regulator of melanocyte development and melanoma oncogene. Trends Mol Med 12:406-14 (2006) doi:10.1016/j.molmed.2006.07.008
Tsao H et al. Genetic interaction between NRAS and BRAF mutations and PTEN/MMAC1 inactivation in melanoma. J Invest Dermatol 122:337-41 (2004) doi:10.1046/j.0022-202X.2004.22243.x
Gruss C and Herlyn M. Role of cadherins and matrixins in melanoma. Curr Opin Oncol 13:117-23 (2001) doi:10.1097/00001622-200103000-00006
Thompson JF et al. Cutaneous melanoma. Lancet 365:687-701 (2005) doi:10.1016/S0140-6736(05)17951-3
Omholt K et al. NRAS and BRAF mutations arise early during melanoma pathogenesis and are preserved throughout tumor progression. Clin Cancer Res 9:6483-8 (2003)
Hussein MR. The TP53 tumor suppressor gene and melanoma tumorigenesis: is there a relationship? Tumour Biol 25:200-7 (2004) doi:10.1159/000081103
Lazar-Molnar E et al. Autocrine and paracrine regulation by cytokines and growth factors in melanoma. Cytokine 12:547-54 (2000) doi:10.1006/cyto.1999.0614
